A KEGG organism pathway
Organism: Corynebacterium hesseae (Prokaryotes > Bacteria > Actinomycetota > Corynebacterium)
Derived from the reference map by orthology, which does not show that the pathway is active here.
Only part of this genome's gene assignments is listed here.

Reaction sequence 1:
Step 1: Pyruvate + Thiamin diphosphate => 2-(alpha-Hydroxyethyl)thiamine diphosphate. Pyruvate + Thiamin diphosphate <=> 2-(alpha-Hydroxyethyl)thiamine diphosphate + CO2 (R00014, EC 1.2.4.1). Catalysed by pyruvate dehydrogenase E1 component: aceE (R3O64_09040).
Step 2: 2-(alpha-Hydroxyethyl)thiamine diphosphate + Enzyme N6-(lipoyl)lysine <=> [Dihydrolipoyllysine-residue acetyltransferase] S-acetyldihydrolipoyllysine + Thiamin diphosphate (R03270, EC 1.2.4.1). Catalysed by pyruvate dehydrogenase E1 component: aceE.
Step 3: [Dihydrolipoyllysine-residue acetyltransferase] S-acetyldihydrolipoyllysine => Acetyl-CoA + Enzyme N6-(dihydrolipoyl)lysine. Acetyl-CoA + Enzyme N6-(dihydrolipoyl)lysine <=> CoA + [Dihydrolipoyllysine-residue acetyltransferase] S-acetyldihydrolipoyllysine (R02569, EC 2.3.1.12). Catalysed by pyruvate dehydrogenase E2 component (dihydrolipoyllysine-residue acetyltransferase): sucB (R3O64_08865).
* Alternative to steps 1-3: Pyruvate => Acetyl-CoA. Pyruvate + CoA + NAD+ <=> Acetyl-CoA + CO2 + NADH + H+ (R00209, EC 1.2.1.104). Catalysed by pyruvate dehydrogenase E1 component: aceE; dihydrolipoyl dehydrogenase: lpdA (R3O64_01295); pyruvate dehydrogenase E2 component (dihydrolipoyllysine-residue acetyltransferase): sucB.
Step 4: Enzyme N6-(dihydrolipoyl)lysine <=> Enzyme N6-(lipoyl)lysine. Enzyme N6-(dihydrolipoyl)lysine + NAD+ <=> Enzyme N6-(lipoyl)lysine + NADH + H+ (R07618, EC 1.8.1.4). Catalysed by dihydrolipoyl dehydrogenase: lpdA.

Reaction sequence 2:
Step 1: Octanoyl-[acp] => [Lipoyl-carrier protein E2]-N6-octanoyl-L-lysine. Octanoyl-[acp] + Lipoyl-carrier protein E2 <=> [Lipoyl-carrier protein E2]-N6-octanoyl-L-lysine + Acyl-carrier protein (R12427, EC 2.3.1.181). Catalysed by lipoyl(octanoyl) transferase: lipB (R3O64_08890).
Step 2: [Lipoyl-carrier protein E2]-N6-octanoyl-L-lysine => Enzyme N6-(dihydrolipoyl)lysine. [Lipoyl-carrier protein E2]-N6-octanoyl-L-lysine + [Fe-S] cluster scaffold protein carrying a [4Fe-4S]2+ cluster + 2 S-Adenosyl-L-methionine + 2 Reduced [2Fe-2S] ferredoxin + 8 H+ <=> Enzyme N6-(dihydrolipoyl)lysine + [Fe-S] cluster scaffold protein + 2 Hydrogen sulfide + 4 Fe2+ + 2 L-Methionine + 2 5'-Deoxyadenosine + 2 Oxidized [2Fe-2S] ferredoxin (R12423, EC 2.8.1.8). Catalysed by lipoyl synthase: lipA (R3O64_08895).
Step 3: From the substrate of step 1: Octanoyl-[acp] => [Glycine cleavage system H]-N6-octanoyl-L-lysine. Octanoyl-[acp] + Glycine cleavage system H <=> [Glycine cleavage system H]-N6-octanoyl-L-lysine + Acyl-carrier protein (R12428, EC 2.3.1.181). Catalysed by lipoyl(octanoyl) transferase: lipB.
Step 4: [Glycine cleavage system H]-N6-octanoyl-L-lysine => Dihydrolipoylprotein. [Glycine cleavage system H]-N6-octanoyl-L-lysine + [Fe-S] cluster scaffold protein carrying a [4Fe-4S]2+ cluster + 2 S-Adenosyl-L-methionine + 2 Reduced [2Fe-2S] ferredoxin + 8 H+ <=> Dihydrolipoylprotein + [Fe-S] cluster scaffold protein + 2 Hydrogen sulfide + 4 Fe2+ + 2 L-Methionine + 2 5'-Deoxyadenosine + 2 Oxidized [2Fe-2S] ferredoxin (R12424, EC 2.8.1.8). Catalysed by lipoyl synthase: lipA.

Reaction sequence 3:
Step 1: Glycine + Lipoylprotein <=> [Protein]-S8-aminomethyldihydrolipoyllysine + CO2 (R03425, EC 1.4.4.2). Catalysed by glycine cleavage system P protein (glycine dehydrogenase): gcvP (R3O64_08875).
Step 2: [Protein]-S8-aminomethyldihydrolipoyllysine + Tetrahydrofolate <=> Dihydrolipoylprotein + 5,10-Methylenetetrahydrofolate + Ammonia (R04125, EC 2.1.2.10). Catalysed by glycine cleavage system T protein (aminomethyltransferase): gcvT (R3O64_08880).
Step 3: Dihydrolipoylprotein <=> Lipoylprotein. Dihydrolipoylprotein + NAD+ <=> Lipoylprotein + NADH + H+ (R03815, EC 1.8.1.4). Catalysed by dihydrolipoyl dehydrogenase: lpdA.
Step 4: From the substrate of step 2: Glycine + Tetrahydrofolate => Ammonia + 5,10-Methylenetetrahydrofolate. Glycine + Tetrahydrofolate + NAD+ <=> 5,10-Methylenetetrahydrofolate + Ammonia + CO2 + NADH + H+ (R01221, EC 1.4.1.27). Catalysed by glycine cleavage system P protein (glycine dehydrogenase): gcvP; dihydrolipoyl dehydrogenase: lpdA; glycine cleavage system T protein (aminomethyltransferase): gcvT; glycine cleavage system H protein: gcvH (R3O64_08885).

Further reactions:
* (R)-Lipoate => Lipoyl-AMP. ATP + (R)-Lipoate <=> Diphosphate + Lipoyl-AMP (R07770, EC 6.3.1.20). Catalysed by lipoate---protein ligase: R3O64_05015.
* Octanoic acid => [Lipoyl-carrier protein E2]-N6-octanoyl-L-lysine. ATP + Octanoic acid + Lipoyl-carrier protein E2 <=> [Lipoyl-carrier protein E2]-N6-octanoyl-L-lysine + AMP + Diphosphate (R12429, EC 6.3.1.20). Catalysed by lipoate---protein ligase: R3O64_05015.
* (R)-Lipoate => Lipoylprotein. ATP + (R)-Lipoate + Glycine cleavage system H <=> Lipoylprotein + AMP + Diphosphate (R12433, EC 6.3.1.20). Catalysed by lipoate---protein ligase: R3O64_05015.
* Dihydrolipoate => Dihydrolipoyl-AMP. ATP + Dihydrolipoate <=> Dihydrolipoyl-AMP + Diphosphate (R12434). Catalysed by lipoate---protein ligase: R3O64_05015.
* (R)-Lipoate => Enzyme N6-(lipoyl)lysine. ATP + (R)-Lipoate + Lipoyl-carrier protein E2 <=> Enzyme N6-(lipoyl)lysine + AMP + Diphosphate (R12449, EC 6.3.1.20). Catalysed by lipoate---protein ligase: R3O64_05015.

Name of this pathway: Lipoic acid metabolism - Corynebacterium hesseae
KEGG pathway ches00785
Class: Metabolism > Metabolism of cofactors and vitamins

Modules complete in this genome:
* Glycine cleavage system (M00621)
* Pyruvate oxidation, pyruvate => acetyl-CoA (M00307)
* Lipoic acid biosynthesis, plants and bacteria, octanoyl-ACP => dihydrolipoyl-E2/H (M00881)
